S-adenosyl-L-methionine biosynthesis in Legionella drozanskii LLAP-1

Class: Amino-acid biosynthesis. Proteins placed by automatic annotation (unreviewed entries).

Sub-pathway: S-adenosyl-L-methionine from L-methionine
Step 1 of 1: methionine adenosyltransferase (EC 2.5.1.6). Genes: metK (Ldro_2380, A0A0W0SRM1)
  L-methionine + ATP + H2O = S-adenosyl-L-methionine + phosphate + diphosphate [RHEA:21080]
